Organism: Manihot esculenta
Source: MapMan bin assignment (MapMan store resource 540)

Global genome (5):
LOC110603390, LOC110618138, LOC110599798, LOC110627355, LOC110628996

Transcription-coupled (8):
- LOC110630297 (UV-stimulated scaffold protein A homolog)
- LOC110629554 (protein CHROMATIN REMODELING 8)
- LOC110615995 (WD repeat-containing protein ATCSA-1)
- LOC110618716 (ubiquitin C-terminal hydrolase 12)
- LOC110620737 (ubiquitin C-terminal hydrolase 12)
- LOC110613461 (ubiquitin C-terminal hydrolase 13)
- LOC110624477 (ubiquitin C-terminal hydrolase 12)
- manes.s084900

Multi-functional TFIIh complex (9):
LOC110630756, LOC110605606, LOC110609453, LOC110615884, LOC110613446, LOC110622067, LOC110610107, LOC110609369, LOC110617698

XPF-ERCC1 endonuclease complex (2):
LOC110629813, LOC110623569

Endonuclease (1):
- LOC110600928 (DNA repair protein UVH3)

MapMan bin: DNA damage response > nucleotide excision repair (NER)
Identifier: 14.6
Parent bin: DNA damage response
Child terms with annotated genes: DNA damage response > nucleotide excision repair (NER) > global genome nucleotide excision repair (GG-NER) (5); DNA damage response > nucleotide excision repair (NER) > transcription-coupled nucleotide excision repair (TC-NER) (8); DNA damage response > nucleotide excision repair (NER) > multi-functional TFIIh complex (9); DNA damage response > nucleotide excision repair (NER) > XPF-ERCC1 DNA repair endonuclease complex (2); DNA damage response > nucleotide excision repair (NER) > DNA repair endonuclease (XPG) (1)
